7,8-dihydroneopterin triphosphate biosynthesis in Bradyrhizobium huanghuaihaiense

Class: Cofactor biosynthesis. Proteins placed by automatic annotation (unreviewed entries).

Sub-pathway: 7,8-dihydroneopterin triphosphate from GTP
Step 1 of 1: GTP cyclohydrolase I (EC 3.5.4.16). Genes: folE (IQ16_01844, A0A562RX89)
  GTP + H2O = 7,8-dihydroneopterin 3'-triphosphate + formate + H(+) [RHEA:17473]
